Lipopolysaccharide Biosynthesis / Recycling in Shewanella pealeana ATCC 700345
Subsystem of EMBL GEMs Shewanella pealeana ATCC 700345, a genome-scale metabolic model of Shewanella pealeana ATCC 700345. It holds 37 reactions and 27 genes.
The model file names no subsystems; reactions are grouped by the subsystem or pathway that their identifiers have in BiGG, VMH, KEGG or MetaCyc, so a group may be only a fragment of its pathway.

1. 3-deoxy -D-manno-octulosonic -acid 8-phosphate synthase (KDOPS), EC 2.5.1.55
   D-Arabinose 5-phosphate + H2O + Phosphoenolpyruvate => 3-Deoxy-D-manno-octulosonate 8-phosphate + Phosphate  (cytosol)
   Genes: WP_012156339.1

2. 3-deoxy-manno-octulosonate-8-phosphatase (KDOPP), EC 3.1.3.45
   H2O + 3-Deoxy-D-manno-octulosonate 8-phosphate => 3-Deoxy-D-manno-2-octulosonate + Phosphate  (cytosol)
   Genes: WP_012156809.1

3. 3-deoxy-manno-octulosonate cytidylyltransferase (KDOCT2), EC 2.7.7.38
   CTP + 3-Deoxy-D-manno-2-octulosonate => CMP-3-deoxy-D-manno-octulosonate + Diphosphate  (cytosol)
   Genes: WP_012155223.1

4. 3-deoxy-D-manno-octulosonic acid transferase (MOAT), EC 2.4.99.12
   CMP-3-deoxy-D-manno-octulosonate + 2,3,2'3'-Tetrakis(beta-hydroxymyristoyl)-D-glucosaminyl-1,6-beta-D-glucosamine 1,4'-bisphosphate => CMP + H+ + KDO-lipid IV(A)  (cytosol)
   Genes: WP_012153384.1

5. 3-deoxy-D-manno-octulosonic acid transferase (MOAT2), EC 2.4.99.13
   CMP-3-deoxy-D-manno-octulosonate + KDO-lipid IV(A) => CMP + H+ + KDO(2)-lipid IV(A)  (cytosol)
   Genes: WP_012153384.1

6. Endotoxin Synthesis (lauroyl transferase) (EDTXS1), EC 2.3.1.241
   Dodecanoyl-ACP (n-C12:0ACP) + KDO(2)-lipid IV(A) => Acyl carrier protein + KDO(2)-lipid IV(A) with laurate  (cytosol)
   Genes: WP_012153550.1

7. UDP-N-acetylglucosamine acyltransferase (UAGAAT), EC 2.3.1.129
   (R)-3-Hydroxytetradecanoyl-[acyl-carrier protein] + UDP-N-acetyl-D-glucosamine <=> Acyl carrier protein + UDP-3-O-(3-hydroxytetradecanoyl)-N-acetylglucosamine  (cytosol)
   Genes: WP_012156096.1 or (WP_011496723.1 and WP_012156096.1)

8. UDP-3-O-acetylglucosamine deacetylase (UHGADA), EC 3.5.1.108
   H2O + UDP-3-O-(3-hydroxytetradecanoyl)-N-acetylglucosamine => Acetate + UDP-3-O-(3-hydroxytetradecanoyl)-D-glucosamine  (cytosol)
   Genes: WP_012156998.1

9. UDP-3-O-(3-hydroxymyristoyl)glucosamine acyltransferase (U23GAAT), EC 2.3.1.191
   (R)-3-Hydroxytetradecanoyl-[acyl-carrier protein] + UDP-3-O-(3-hydroxytetradecanoyl)-D-glucosamine => Acyl carrier protein + H+ + UDP-2,3-bis(3-hydroxytetradecanoyl)glucosamine  (cytosol)
   Genes: WP_012156098.1

10. Lipid A disaccaride synthase (LPADSS), EC 2.4.1.182
   2,3-Bis(3-hydroxytetradecanoyl)-beta-D-glucosaminyl 1-phosphate + UDP-2,3-bis(3-hydroxytetradecanoyl)glucosamine => H+ + Lipid A Disaccharide + UDP  (cytosol)
   Genes: WP_012156095.1

11. Tetraacyldisaccharide 4'kinase (TDSK), EC 2.7.1.130
   ATP + Lipid A Disaccharide => ADP + H+ + 2,3,2'3'-Tetrakis(beta-hydroxymyristoyl)-D-glucosaminyl-1,6-beta-D-glucosamine 1,4'-bisphosphate  (cytosol)
   Genes: WP_012155014.1

12. UDP-sugar hydrolase (USHD), EC 3.6.1.54
   H2O + UDP-2,3-bis(3-hydroxytetradecanoyl)glucosamine => 2 H+ + 2,3-Bis(3-hydroxytetradecanoyl)-beta-D-glucosaminyl 1-phosphate + UMP  (cytosol)
   Genes: WP_012155150.1 or WP_012155912.1 or WP_012156246.1

13. Endotoxin Synthesis (myristoyl transferase) (EDTXS2), EC 2.3.1.243
   KDO(2)-lipid IV(A) with laurate + Myristoyl-ACP (n-C14:0ACP) => Acyl carrier protein + KDO(2)-lipid (A)  (cytosol)
   Genes: WP_012155697.1

14. Heptosyltransferase I (LPS core synthesis) (HEPT1), EC 2.4
   ADP-L-glycero-D-manno-heptose + KDO(2)-lipid (A) => ADP + H+ + Heptosyl-kdo2-lipidA  (cytosol)

15. Heptosyltransferase II (LPS core synthesis) (HEPT2), EC 2
   ADP-L-glycero-D-manno-heptose + Heptosyl-kdo2-lipidA => ADP + H+ + Heptosyl-heptosyl-kdo2-lipidA  (cytosol)
   Genes: WP_041411206.1

16. Glucosyltransferase (LPS core synthesis) (glucosyl-(1->4Hep1)-heptosyl-(1->3)-heptosyl-(1->5)-kdo2-lipidA) (GLCTR4)
   Heptosyl-heptosyl-kdo2-lipidA + UDPglucose => H+ + UDP + Glucosyl-heptosyl-heptosyl-kdo2-lipidA  (cytosol)

17. Heptosyltransferase (LPS core synthesis) (heptosyl-(1->3Hep2)-glucosyl-(1->4Hep1)-heptosyl-(1->3)-heptosyl-(1->5)-kdo2-lipidA) (HEPT5)
   ADP-L-glycero-D-manno-heptose + Glucosyl-heptosyl-heptosyl-kdo2-lipidA => ADP + H+ + Heptosyl-glucosyl-heptosyl-heptosyl-kdo2-lipidA  (cytosol)

18. Geobacter metallireucens modelified lipid A transport via ABC system (periplasm) (GM1LIPAabcpp)
   ATP [cytosol] + H2O [cytosol] + Heptosyl-glucosyl-heptosyl-heptosyl-kdo2-lipidA [cytosol] => ADP [cytosol] + H+ [cytosol] + Phosphate [cytosol] + Heptosyl-glucosyl-heptosyl-heptosyl-kdo2-lipidA [periplasm]
   Genes: WP_012154708.1

19. 4-amino-4-deoxy-L-arabinotransferase (LPS lipid A modification, periplasmic face of membrane)) (LA4NTGM1pp)
   Undecaprenyl phosphate-4-amino-4-deoxy-L-arabinose + Heptosyl-glucosyl-heptosyl-heptosyl-kdo2-lipidA => Undecaprenyl phosphate + 4-Amino-4-deoxy-L-arabinose modified core oligosaccharide lipid A (G. metallireducens, variant 1)  (periplasm)
   Genes: WP_012156823.1

20. G. metallireducens core lipid A transport via ABC system (periplasm to extracellular) (GM1LIPAabctex)
   ATP [cytosol] + H2O [cytosol] + 4-Amino-4-deoxy-L-arabinose modified core oligosaccharide lipid A (G. metallireducens, variant 1) [periplasm] => ADP [cytosol] + H+ [cytosol] + Phosphate [cytosol] + 4-Amino-4-deoxy-L-arabinose modified core oligosaccharide lipid A (G. metallireducens, variant 1) [extracellular space]

21. Undecaprenyl phosphate transport (cytoplasm to periplasm) (UDCPPtppi)
   Undecaprenyl phosphate [periplasm] => Undecaprenyl phosphate [cytosol]

22. Lipid A transport via ABC system (periplasm) (LIPAabcpp)
   ATP [cytosol] + H2O [cytosol] + KDO(2)-lipid (A) [cytosol] => ADP [cytosol] + H+ [cytosol] + Phosphate [cytosol] + KDO(2)-lipid (A) [periplasm]
   Genes: WP_012154708.1 or WP_012155013.1

23. Phosphoethanolamine transferase (c-C16:1) (PETNT161pp)
   KDO(2)-lipid (A) + Phosphatidylethanolamine (dihexadec-9enoyl, n-C16:1) => 1,2-Diacyl-sn-glycerol (dihexadec-9-enoyl, n-C16:1) + Phosphoethanolamine KDO(2)-lipid (A)  (periplasm)
   Genes: WP_012155562.1

24. Phosphoethanolamine lipid A transport via vector (periplasm to extracellular) (ENLIPAtex)
   Phosphoethanolamine KDO(2)-lipid (A) [periplasm] => Phosphoethanolamine KDO(2)-lipid (A) [extracellular space]

25. Phosphoethanolamine transferase (c-C16:1) (PETNT181pp)
   KDO(2)-lipid (A) + Phosphatidylethanolamine (dioctadec-11-enoyl, n-C18:1) => 1,2-Diacyl-sn-glycerol (dioctadec-11-enoyl, n-C18:1) + Phosphoethanolamine KDO(2)-lipid (A)  (periplasm)
   Genes: WP_012155562.1

26. Endotoxin Synthesis (palmitoleoyl ACP) (EDTXS3)
   Cis-hexadec-9-enoyl-[acyl-carrier protein] (n-C16:1) + KDO(2)-lipid IV(A) => Acyl carrier protein + KDO(2)-lipid IV(A) with palmitoleoyl  (cytosol)

27. Endotoxin Synthesis (myristoyl transferase) (EDTXS4)
   KDO(2)-lipid IV(A) with palmitoleoyl + Myristoyl-ACP (n-C14:0ACP) => Acyl carrier protein + Cold adapted KDO(2)-lipid (A)  (cytosol)
   Genes: WP_012155697.1

28. Lipid (cold) A transport via ABC system (periplasm) (LIPACabcpp)
   ATP [cytosol] + H2O [cytosol] + Cold adapted KDO(2)-lipid (A) [cytosol] => ADP [cytosol] + H+ [cytosol] + Phosphate [cytosol] + Cold adapted KDO(2)-lipid (A) [periplasm]
   Genes: WP_012155013.1

29. Cold lipid A transport via vector (periplasm to extracellular) (CLIPAtex)
   Cold adapted KDO(2)-lipid (A) [periplasm] => Cold adapted KDO(2)-lipid (A) [extracellular space]

30. Sedoheptulose 7-phosphate isomerase (S7PI), EC 5.3.1.28
   Sedoheptulose 7-phosphate => D-Glycero-D-manno-heptose 7-phosphate  (cytosol)
   Genes: WP_012153519.1 or WP_012155570.1

31. D-glycero-D-manno-heptose 7-phosphate kinase (GMHEPK)
   ATP + D-Glycero-D-manno-heptose 7-phosphate => ADP + D-Glycero-D-manno-heptose 1,7-bisphosphate + H+  (cytosol)
   Genes: WP_012154673.1 or WP_041410824.1

32. D-glycero-D-manno-heptose 1,7-bisphosphate phosphatase (GMHEPPA)
   D-Glycero-D-manno-heptose 1,7-bisphosphate + H2O => D-Glycero-D-manno-heptose 1-phosphate + Phosphate  (cytosol)
   Genes: WP_012154956.1

33. D-glycero-D-manno-hepose 1-phosphate adenyltransferase (GMHEPAT), EC 2.7.7.70
   ATP + D-Glycero-D-manno-heptose 1-phosphate + H+ => ADP-D-glycero-D-manno-heptose + Diphosphate  (cytosol)
   Genes: WP_012154673.1 or WP_041410824.1

34. ADP-D-glycero-D-manno-heptose epimerase (AGMHE), EC 5.1.3.20
   ADP-D-glycero-D-manno-heptose => ADP-L-glycero-D-manno-heptose  (cytosol)

35. UDP-glucuronate C-4'' decarboxylase (UDPGDC), EC 1.1.1.305
   NAD+ + UDP-D-glucuronate => CO2 + NADH + UDP-4-keto-pyranose  (cytosol)

36. UDP-4''-ketopentose:UDP-4-amino-4-deoxy-L-arabinose aminotransferase (UDPKAAT), EC 2.6.1.87
   L-Glutamate + UDP-4-keto-pyranose <=> 2-Oxoglutarate + Uridine 5''-diphospho-{beta}-4-deoxy-4-amino-L-arabinose  (cytosol)
   Genes: WP_012153322.1 or WP_012154665.1

37. Transport (cytoplasm to periplasm) (ULA4Ntppi)
   Undecaprenyl phosphate-4-amino-4-deoxy-L-arabinose [cytosol] => Undecaprenyl phosphate-4-amino-4-deoxy-L-arabinose [periplasm]